# Teichoic acid biosynthesis - Aureimonas sp. SA4125
KEGG pathway auz00552
Organism: Aureimonas sp. SA4125 (Prokaryotes > Bacteria > Alphaproteobacteria > Aureimonas)
Derived from the reference map by orthology, which does not show that the pathway is active here.
Class: Metabolism > Glycan biosynthesis and metabolism

[Reactions]
di-trans,poly-cis-Undecaprenyl diphosphate => di-trans,poly-cis-Undecaprenyl phosphate. di-trans,poly-cis-Undecaprenyl diphosphate + H2O <=> di-trans,poly-cis-Undecaprenyl phosphate + Orthophosphate (R05627, EC 3.6.1.27). Catalysed by undecaprenyl-diphosphatase: uppP1 (Sa4125_44420).
